Pathway: Bacterial secretion system - Ligilactobacillus acidipiscis
KEGG pathway laca03070
Organism: Ligilactobacillus acidipiscis (Prokaryotes > Bacteria > Bacilli > Ligilactobacillus)
Genes are placed on KEGG's reference pathway by orthology. The organism may not use every step.
Class: Environmental Information Processing > Membrane transport

Gram-negative bacteria secrete a wide range of proteins whose functions include biogenesis of organelles, such as pilli and flagella, nutrient acquisition, virulence, and efflux of drugs and other toxins. Six distinct secretion systems have been shown to mediate protein export through the inner and outer membranes of Gram-negative bacteria. These pathways are highly conserved throughout the Gram-negative bacterial species. In Gram-positive bacteria, secreted proteins are commonly translocated across the single membrane by the Sec pathway or the two-arginine (Tat) pathway.

## Genes
- LAC1533_1698: hypothetical protein [K03073]
- LAC1533_0856: Preprotein translocase subunit SecG (TC 3.A.5.1.1) [K03075]
- LAC1533_1734: Preprotein translocase secY subunit (TC 3.A.5.1.1) [K03076]
- LAC1533_1531: Preprotein translocase subunit YajC (TC 3.A.5.1.1) [K03210]
- LAC1533_2391: Inner membrane protein translocase component YidC, short form OxaI-like [K03217]
- LAC1533_1325: OxaA precursor [K03217]
- LAC1533_0825: Protein export cytoplasm protein SecA ATPase RNA helicase (TC 3.A.5.1.1) [K03070; EC 7.4.2.8]
- LAC1533_1039: Signal recognition particle receptor protein FtsY (=alpha subunit) (TC 3.A.5.1.1) [K03110]
- LAC1533_1041: Signal recognition particle, subunit Ffh SRP54 (TC 3.A.5.1.1) [K03106; EC 3.6.5.4]
- LAC1533_1448: conjugal transfer protein [K03205; EC 7.4.2.8]
